Pathway: Two-component system - Sphingosinicella wutangchuni LY54
KEGG pathway swu02020
Organism: Sphingosinicella wutangchuni LY54 (Prokaryotes > Bacteria > Alphaproteobacteria > Sphingomonas)
The steps and any description are KEGG's general ones. This genome's genes are matched to them by orthology.
Only part of this genome's gene assignments is listed here.
Class: Environmental Information Processing > Signal transduction

Two-component signal transduction systems enable bacteria to sense, respond, and adapt to changes in their environment or in their intracellular state. Each two-component system consists of a sensor protein-histidine kinase (HK) and a response regulator (RR). In the prototypical two-component pathway, the sensor HK phosphorylates its own conserved His residue in response to a signal(s) in the environment. Subsequently, the phosphoryl group of HK is transferred onto a specific Asp residue on the RR. The activated RR can then effect changes in cellular physiology, often by regulating gene expression. Two-component pathways thus often enable cells to sense and respond to stimuli by inducing changes in transcription.

Genes
motA (SH591_14485): chemotaxis protein MotA [K02556]
rpoN (SH591_13440): RNA polymerase sigma-54 factor [K03092]
